L-histidine biosynthesis in Trichophyton interdigitale MR816

Class: Amino-acid biosynthesis. Proteins placed by automatic annotation (unreviewed entries).

Sub-pathway: L-histidine from 5-phospho-alpha-D-ribose 1-diphosphate
Step 1 of 9: ATP phosphoribosyltransferase (EC 2.4.2.17). Genes: H109_04917 (A0A059J5Z5)
  1-(5-phospho-beta-D-ribosyl)-ATP + diphosphate = 5-phospho-alpha-D-ribose 1-diphosphate + ATP [RHEA:18473]
Step 3 of 9: phosphoribosyl-AMP cyclohydrolase (EC 3.5.4.19); phosphoribosyl-ATP diphosphatase (EC 3.6.1.31); histidinol dehydrogenase (EC 1.1.1.23). Genes: H109_00621 (A0A059JII1)
  1-(5-phospho-beta-D-ribosyl)-5'-AMP + H2O = 1-(5-phospho-beta-D-ribosyl)-5-[(5-phospho-beta-D-ribosylamino)methylideneamino]imidazole-4-carboxamide [RHEA:20049]
  1-(5-phospho-beta-D-ribosyl)-ATP + H2O = 1-(5-phospho-beta-D-ribosyl)-5'-AMP + diphosphate + H(+) [RHEA:22828]
  L-histidinol + 2 NAD(+) + H2O = L-histidine + 2 NADH + 3 H(+) [RHEA:20641]
Step 4 of 9: 1-(5-phosphoribosyl)-5-[(5-phosphoribosylamino)methylideneamino]imidazole-4-carboxamide isomerase (EC 5.3.1.16). Genes: H109_03058 (A0A059JBR6)
  1-(5-phospho-beta-D-ribosyl)-5-[(5-phospho-beta-D-ribosylamino)methylideneamino]imidazole-4-carboxamide = 5-[(5-phospho-1-deoxy-D-ribulos-1-ylimino)methylamino]-1-(5-phospho-beta-D-ribosyl)imidazole-4-carboxamide [RHEA:15469]
Step 5 of 9: imidazole glycerol-phosphate synthase (EC 4.3.2.10); glutaminase (EC 3.5.1.2). Genes: H109_03483 (A0A059JAH1)
  5-[(5-phospho-1-deoxy-D-ribulos-1-ylimino)methylamino]-1-(5-phospho-beta-D-ribosyl)imidazole-4-carboxamide + L-glutamine = D-erythro-1-(imidazol-4-yl)glycerol 3-phosphate + 5-amino-1-(5-phospho-beta-D-ribosyl)imidazole-4-carboxamide + L-glutamate + H(+) [RHEA:24793]
  L-glutamine + H2O = L-glutamate + NH4(+) [RHEA:15889]
Step 6 of 9: imidazoleglycerol-phosphate dehydratase (EC 4.2.1.19). Genes: H109_03046 (A0A059JB76)
  D-erythro-1-(imidazol-4-yl)glycerol 3-phosphate = 3-(imidazol-4-yl)-2-oxopropyl phosphate + H2O [RHEA:11040]
Step 8 of 9: histidinol-phosphatase (EC 3.1.3.15). Genes: H109_06514 (A0A059J124)
  L-histidinol phosphate + H2O = L-histidinol + phosphate [RHEA:14465]
